Organism: Rosa chinensis

Inferred computationally, by protein orthology, from the curated rice pathway; names of forms and residue numbers follow that pathway's proteins.

Steps (the source gives no order):

Reaction 1: Translocation of FDML1:FDML2 heterodimer
Inputs: FDML1:FDML2 heterodimer
Outputs: FDML1:FDML2 heterodimer
Takes place in: cytosol
Where:
  FDML1:FDML2 heterodimer = complex of Homologues of FDML1, Ghost homologue of FDML2
  Homologues of FDML1 = any of LOC112182765, LOC112201806

Reaction 2: Translocation of Hd3a:14-3-3 protein heterotetramer
Inputs: Hd3a:GF14C heterotetramer
Outputs: Hd3a:GF14C heterotetramer
Takes place in: cytosol
Where:
  Hd3a:GF14C heterotetramer = complex of 2 LOC112187167, 2 Ghost homologue of Hd3a

Members (3): LOC112182765, LOC112187167, LOC112201806

Pathway: Flower development
Plant Reactome R-RCH-9609102; GO: flower development (GO:0009908)

Parent pathway: Reproductive structure development